Vesicle trafficking > post-Golgi trafficking > clathrin coated vesicle (CCV) machinery > AP-5 cargo adaptor complex > large subunit beta (AP5B)
Oryza sativa ssp. japonica, MapMan bin assignment (PLAZA 5.0)

Identifier: 22.3.1.6.2
Parent bin: Vesicle trafficking > post-Golgi trafficking > clathrin coated vesicle (CCV) machinery > AP-5 cargo adaptor complex

Genes assigned to this bin (1):
- LOC4331238 (uncharacterized LOC4331238)
